# One carbon pool by folate - Methanofollis formosanus
KEGG pathway mfk00670
Organism: Methanofollis formosanus (Prokaryotes > Archaea > Methanobacteriota > Methanofollis)
The steps and any description are KEGG's general ones. This genome's genes are matched to them by orthology.
Only part of this genome's gene assignments is listed here.
Class: Metabolism > Metabolism of cofactors and vitamins

C1-unit interconversion, prokaryotes (module M00140, partly present):
Step 1: Tetrahydrofolate <=> 5,10-Methylenetetrahydrofolate. 5,10-Methylenetetrahydrofolate + Glycine + H2O <=> Tetrahydrofolate + L-Serine (R00945, EC 2.1.2.1). Catalysed by glycine hydroxymethyltransferase: E2N92_09665.
Step 2: 5,10-Methylenetetrahydrofolate <=> 5,10-Methenyltetrahydrofolate. 5,10-Methylenetetrahydrofolate + NADP+ <=> 5,10-Methenyltetrahydrofolate + NADPH (R01220, EC 1.5.1.5). Catalysed by methylenetetrahydrofolate dehydrogenase (NADP+) / methenyltetrahydrofolate cyclohydrolase: folD (E2N92_09660).
Step 3: 5,10-Methenyltetrahydrofolate <=> 10-Formyltetrahydrofolate. 5,10-Methenyltetrahydrofolate + H2O <=> 10-Formyltetrahydrofolate + H+ (R01655, EC 3.5.4.9). Catalysed by methylenetetrahydrofolate dehydrogenase (NADP+) / methenyltetrahydrofolate cyclohydrolase: folD.
Step 4: 10-Formyltetrahydrofolate <=> Tetrahydrofolate. Reaction R00943.

Methionine degradation (module M00035, partly present):
Step 1: L-Methionine => S-Adenosyl-L-methionine. Orthophosphate + Diphosphate + S-Adenosyl-L-methionine <=> ATP + L-Methionine + H2O (R00177, EC 2.5.1.6). Catalysed by S-adenosylmethionine synthetase: E2N92_11970.
Step 2: S-Adenosyl-L-methionine => S-Adenosyl-L-homocysteine. S-Adenosyl-L-methionine + DNA cytosine <=> S-Adenosyl-L-homocysteine + 5-Methylcytosine in DNA (R04858, EC 2.1.1.37). Catalysed by DNA (cytosine-5)-methyltransferase 1: E2N92_05410.
Step 3: S-Adenosyl-L-homocysteine => L-Homocysteine. S-Adenosyl-L-homocysteine + H2O <=> Adenosine + L-Homocysteine (R00192, EC 3.13.2.1). Catalysed by adenosylhomocysteinase: E2N92_06025.
Step 4: L-Serine + L-Homocysteine => L-Cystathionine. Reaction R01290.

Further reactions:
* 5,10-Methylenetetrahydrofolate <=> Tetrahydrofolate. 5,10-Methylenetetrahydrofolate + dUMP + NADPH + H+ <=> Tetrahydrofolate + dTMP + NADP+ (R06613, EC 2.1.1.148). Catalysed by thymidylate synthase (FAD): thyX (E2N92_08585).
* Folinic acid => 5,10-Methenyltetrahydrofolate. ATP + Folinic acid + H+ <=> ADP + Orthophosphate + 5,10-Methenyltetrahydrofolate (R02301, EC 6.3.3.2). Catalysed by 5-formyltetrahydrofolate cyclo-ligase: E2N92_01895.
* 5,10-Methenyltetrahydrofolate => Tetrahydrofolate. 5'-Phosphoribosylglycinamide + 5,10-Methenyltetrahydrofolate + H2O <=> 5'-Phosphoribosyl-N-formylglycinamide + Tetrahydrofolate (R04326, EC 2.1.2.2). Catalysed by phosphoribosylglycinamide formyltransferase 1: E2N92_04340.
* 10-Formyltetrahydrofolate <=> Tetrahydrofolate. 10-Formyltetrahydrofolate + 5'-Phosphoribosylglycinamide <=> Tetrahydrofolate + 5'-Phosphoribosyl-N-formylglycinamide (R04325, EC 2.1.2.2). Catalysed by phosphoribosylglycinamide formyltransferase 1: E2N92_04340.
* 10-Formyltetrahydrofolate <=> Tetrahydrofolate. 10-Formyltetrahydrofolate + 1-(5'-Phosphoribosyl)-5-amino-4-imidazolecarboxamide <=> Tetrahydrofolate + 1-(5'-Phosphoribosyl)-5-formamido-4-imidazolecarboxamide (R04560, EC 2.1.2.3). Catalysed by phosphoribosylaminoimidazolecarboxamide formyltransferase / IMP cyclohydrolase: purH (E2N92_00140).

Other genes on the map:
* E2N92_09335: NAD(P)/FAD-dependent oxidoreductase [K00382; EC 1.8.1.4]
